Protein modification > phosphorylation > STE protein kinase superfamily
Asparagus officinalis, MapMan bin assignment (PLAZA 5.0)

Identifier: 18.4.2
Parent bin: Protein modification > phosphorylation
Child terms with annotated genes: Protein modification > phosphorylation > STE protein kinase superfamily > protein kinase (MAPKK) (5); Protein modification > phosphorylation > STE protein kinase superfamily > protein kinase (MAP3K-MEKK) (4); Protein modification > phosphorylation > STE protein kinase superfamily > protein kinase (MAP4K) (7); Protein modification > phosphorylation > STE protein kinase superfamily > protein kinase (MAP3K-WNK) (9)

Protein modification > phosphorylation > STE protein kinase superfamily > protein kinase (MAPKK) (5):
evm.TU.AsparagusV1_06.571.V1.1, evm.TU.AsparagusV1_02.243.V1.1, evm.TU.AsparagusV1_10.107.V1.1, evm.TU.AsparagusV1_03.1627.V1.1, evm.TU.AsparagusV1_06.835.V1.1

Protein modification > phosphorylation > STE protein kinase superfamily > protein kinase (MAP3K-MEKK) (4):
- evm.TU.AsparagusV1_02.633.V1.1
- evm.TU.AsparagusV1_03.3205.V1.1
- evm.TU.AsparagusV1_07.2098.V1.1
- evm.TU.AsparagusV1_Unassigned.1207.V1.1

Protein modification > phosphorylation > STE protein kinase superfamily > protein kinase (MAP4K) (7):
evm.TU.AsparagusV1_01.2772.V1.1, evm.TU.AsparagusV1_01.29.V1.1, evm.TU.AsparagusV1_01.3439.V1.1, evm.TU.AsparagusV1_03.1147.V1.1, evm.TU.AsparagusV1_04.3392.V1.1, evm.TU.AsparagusV1_06.1971.V1.1, evm.TU.AsparagusV1_08.2253.V1.1

Protein modification > phosphorylation > STE protein kinase superfamily > protein kinase (MAP3K-WNK) (9):
evm.TU.AsparagusV1_02.359.V1.1 evm.TU.AsparagusV1_03.1608.V1.1 evm.TU.AsparagusV1_07.3719.V1.1 evm.TU.AsparagusV1_08.1072.V1.1 evm.TU.AsparagusV1_08.1073.V1.1 evm.TU.AsparagusV1_08.909.V1.1 evm.TU.AsparagusV1_09.1268.V1.1 evm.TU.AsparagusV1_09.146.V1.1 evm.TU.AsparagusV1_Unassigned.98.V1.1
